REM sleep behavior disorder
Mus musculus, Rat Genome Database disease ontology annotations

A sleep disorder that involves abnormal behavior including the acting out of violent or dramatic dreams during the sleep phase with rapid eye movement.

Identifier: DOID:9091
Synonyms: rapid eye movement sleep behavior disorder; Rapid eye movement sleep behaviour disorder; REM Behavior Disorder; REM behavior disorders; REM sleep behaviour disorder
Parent terms: is a REM Sleep Parasomnias
Evidence codes: ISO sequence orthology

Genes annotated directly (1):
- Vcp (valosin containing protein): ISO from ClinVar PMID:28492532
